Inositol phosphate metabolism in Lelliottia amnigena
Subsystem of Lelliottia_amnigena_S34_bc34_testmultiplegenomes (TheMEMOLab/SalmonMicrobialGenomeAtlas_SMGA), a genome-scale metabolic model of Lelliottia amnigena. It holds 3 reactions and 2 genes.

1. Myo-Inositol 1-Phosphatase (MI1PP), EC 3.1.3.25
   H2O + 1D-myo-inositol 1-phosphate(2-) -> myo-inositol + phosphate  (cytosol)
   Genes: Lelliottia_amnigena_S34_bc34__testmultiplegenomes.RAST.CDS.3227 or Lelliottia_amnigena_S34_bc34__testmultiplegenomes.RAST.CDS.3228

2. Myo-Inositol 3-Phosphatase (MI3PP), EC 3.1.3.25
   H2O + 1D-myo-inositol 3-phosphate(2-) -> myo-inositol + phosphate  (cytosol)
   Genes: Lelliottia_amnigena_S34_bc34__testmultiplegenomes.RAST.CDS.3228 or Lelliottia_amnigena_S34_bc34__testmultiplegenomes.RAST.CDS.3227

3. Myo-Inositol 4-Phosphatase (MI4PP), EC 3.1.3.25
   H2O + 1D-myo-inositol 4-phosphate(2-) -> myo-inositol + phosphate  (cytosol)
   Genes: Lelliottia_amnigena_S34_bc34__testmultiplegenomes.RAST.CDS.3227 or Lelliottia_amnigena_S34_bc34__testmultiplegenomes.RAST.CDS.3228

Genes: Lelliottia_amnigena_S34_bc34__testmultiplegenomes.RAST.CDS.3227, Lelliottia_amnigena_S34_bc34__testmultiplegenomes.RAST.CDS.3228